Organism: Mus musculus
Source: Rat Genome Database disease ontology annotations
Evidence codes: ISO sequence orthology

Genes annotated directly (1):
- Ppp3ca (protein phosphatase 3, catalytic subunit, alpha isoform): ISO from OMIM; ISO from ClinVar PMID:25741868

Disease: Arthrogryposis, Cleft Palate, Craniosynostosis, and Impaired Intellectual Development
Identifier: DOID:9001596
Synonyms: ACCIID
Parent terms: is a arthrogryposis multiplex congenita; is a craniosynostosis; is a cleft palate; is a Developmental Disabilities
